AMP biosynthesis via de novo pathway in Enterocloster lavalensis

Class: Purine metabolism. Proteins placed by automatic annotation (unreviewed entries).

Sub-pathway: AMP from IMP
Step 1 of 2: adenylosuccinate synthase (EC 6.3.4.4). Genes: purA (SAMN05216313_102259, A0A1I0C2G7)
  IMP + L-aspartate + GTP = N(6)-(1,2-dicarboxyethyl)-AMP + GDP + phosphate + 2 H(+) [RHEA:15753]
Step 2 of 2: adenylosuccinate lyase (EC 4.3.2.2). Genes: SAMN05216313_102262 (A0A1I0C2M6)
  N(6)-(1,2-dicarboxyethyl)-AMP = fumarate + AMP [RHEA:16853]
  (2S)-2-[5-amino-1-(5-phospho-beta-D-ribosyl)imidazole-4-carboxamido]succinate = 5-amino-1-(5-phospho-beta-D-ribosyl)imidazole-4-carboxamide + fumarate [RHEA:23920]
